Organism: Schleiferilactobacillus harbinensis NSMJ42, genome GCF_008694105.1 (Bacilli); 32 of 33 orthologous groups of one pathway present.

- RplA, Ribosomal protein L1 (COG0081): FMM01_RS01855 (WP_027829438.1, 229 aa)
- RplB, Ribosomal protein L2 (COG0090): FMM01_RS00445 (WP_063516241.1, 277 aa)
- RplC, Ribosomal protein L3 (COG0087): FMM01_RS00430 (WP_027829048.1, 213 aa)
- RplD, Ribosomal protein L4 (COG0088): FMM01_RS00435 (WP_027829049.1, 207 aa)
- RplE, Ribosomal protein L5 (COG0094): FMM01_RS00490 (WP_027829059.1, 180 aa)
- RplF, Ribosomal protein L6P/L9E (COG0097): FMM01_RS00505 (WP_027829061.1, 176 aa)
- RplI, Ribosomal protein L9 (COG0359): FMM01_RS13050 (WP_027828796.1, 151 aa)
- RplJ, Ribosomal protein L10 (COG0244): FMM01_RS01900 (WP_027828845.1, 169 aa)
- RplK, Ribosomal protein L11 (COG0080): FMM01_RS01850 (WP_027829439.1, 141 aa)
- RplL, Ribosomal protein L7/L12 (COG0222): FMM01_RS01905 (WP_027828844.1, 123 aa)
- RplM, Ribosomal protein L13 (COG0102): FMM01_RS00770 (WP_150391422.1, 147 aa)
- RplN, Ribosomal protein L14 (COG0093): FMM01_RS00480 (WP_027829058.1, 122 aa)
- RplO, Ribosomal protein L15 (COG0200): FMM01_RS00525 (WP_027829065.1, 147 aa)
- RplP, Ribosomal protein L16/L10AE (COG0197): FMM01_RS00465 (WP_027829055.1, 144 aa)
- RplQ, Ribosomal protein L17 (COG0203): FMM01_RS00565 (WP_027829071.1, 126 aa)
- RplR, Ribosomal protein L18 (COG0256): FMM01_RS00510 (WP_035440815.1, 121 aa)
- RplS, Ribosomal protein L19 (COG0335): FMM01_RS05285 (WP_027827691.1, 116 aa)
- RplT, Ribosomal protein L20 (COG0292): FMM01_RS03065 (WP_027829229.1, 118 aa)
- RplU, Ribosomal protein L21 (COG0261): FMM01_RS05595 (WP_027828645.1, 102 aa)
- RplV, Ribosomal protein L22 (COG0091): FMM01_RS00455 (WP_027829053.1, 117 aa)
- RplW, Ribosomal protein L23 (COG0089): FMM01_RS00440 (WP_027829050.1, 94 aa)
- RplX, Ribosomal protein L24 (COG0198): FMM01_RS00485 (WP_051225382.1, 121 aa)
- RpmA, Ribosomal protein L27 (COG0211): FMM01_RS05585 (WP_027828647.1, 97 aa)
- RpmB, Ribosomal protein L28 (COG0227): FMM01_RS05450 (WP_027828669.1, 61 aa)
- RpmC, Ribosomal protein L29 (COG0255): FMM01_RS00470 (WP_027829056.1, 68 aa)
- RpmD, Ribosomal protein L30/L7E (COG1841): FMM01_RS00520 (WP_027829064.1, 61 aa)
- RpmE, Ribosomal protein L31 (COG0254): FMM01_RS00045 (WP_027828631.1, 94 aa)
- RpmF, Ribosomal protein L32 (COG0333): FMM01_RS03925 (WP_027827370.1, 77 aa)
- RpmG, Ribosomal protein L33 (COG0267): FMM01_RS01830 (WP_081674942.1, 49 aa), FMM01_RS08035 (WP_027829668.1, 49 aa)
- RpmH, Ribosomal protein L34 (COG0230): FMM01_RS12615 (WP_081674917.1, 46 aa)
- RpmI, Ribosomal protein L35 (COG0291): FMM01_RS03060 (WP_027829230.1, 66 aa)
- RpmJ, Ribosomal protein L36 (COG0257): FMM01_RS00545 (WP_081674905.1, 38 aa)
Not found in this genome: RplY (COG1825)

Pathway or system: Ribosome 50S subunit.
